One subsystem of Gut microbiome atlas model msp_0057, a genome-scale metabolic model of Roseburia sp. CAG:45 & sp. 2789STDY5608886 (metagenomic species pangenome msp_0057): 11 reactions.
The model file names no subsystems; reactions are grouped by the subsystem or pathway that their identifiers have in BiGG, VMH, KEGG or MetaCyc, so a group may be only a fragment of its pathway.

1. ATP:4-amino-5-hydroxymethyl-2-methylpyrimidine 5-phosphotransferase, EC 2.7.1.49
   ATP + Toxopyrimidine => ADP + 4-Amino-5-phosphomethyl-2-methylpyrimidine  (cytosol)

2. ATP:4-amino-2-methyl-5-phosphomethylpyrimidine phosphotransferase, EC 2.7.4.7
   ATP + 4-Amino-5-phosphomethyl-2-methylpyrimidine <=> ADP + 4-Amino-2-methyl-5-diphosphomethylpyrimidine  (cytosol)

3. 2-Methyl-4-amino-5-hydroxymethylpyrimidine-diphosphate:4-methyl-5-, EC 2.5.1.3
   H+ + 4-Methyl-5--2-phosphoethyl-thiazole + 4-Amino-2-methyl-5-diphosphomethylpyrimidine <=> PPi + Thiamine phosphate  (cytosol)

4. ATP:thiamin-phosphate phosphotransferase, EC 2.7.4.16
   ATP + Thiamine phosphate <=> ADP + TPP  (cytosol)

5. Thiamin diphosphate phosphohydrolase, EC 3.6.1.15
   H2O + TPP => Phosphate + H+ + Thiamine phosphate  (cytosol)

6. thiamin phosphatase, extracellular, EC 3.1.3.-, 3.1.3.2
   H2O + Thiamine phosphate => Phosphate + H+ + Thiamin  (cytosol)

7. ATP:thiamin pyrophosphotransferase, EC 2.7.6.2
   ATP + Thiamin => AMP + TPP  (cytosol)

8. ATP:thiamin pyrophosphotransferase, EC 2.7.4.15, 2.7.6.2
   ATP + TPP <=> ADP + Thiamin triphosphate  (cytosol)

9. ATP:4-methyl-5-(2-hydroxyethyl)-thiazole 2-phosphotransferase, EC 2.7.1.50
   ATP + 4-Methyl-5--2-hydroxyethyl-thiazole => ADP + 4-Methyl-5--2-phosphoethyl-thiazole  (cytosol)

10. 1-Deoxy-D-xylulose-5-phosphate pyruvate-lyase (carboxylating), EC 2.2.1.7
   Pyruvate + H+ + Glyceraldehyde3-phosphate => CO2 + 1-deoxy-D-xylulose5-phosphate  (cytosol)

11. L-cysteine:[ThiI] sulfurtransferase, EC 2.8.1.7
   L-Cysteine + C15811 <=> L-Alanine + C15812  (cytosol)

Subsystem: Thiamine metabolism